# Protein homeostasis > protein quality control > ER Quality Control (ERQC) machinery > BiP chaperone system

Organism: Malus domestica
Source: MapMan bin assignment (PLAZA 5.0)

Protein homeostasis > protein quality control > ER Quality Control (ERQC) machinery > BiP chaperone system > ERdj3B-BiP-SDF2 chaperone complex (10):
- MD03G1201700
- MD03G1201800
- MD03G1297000
- MD08G1057800
- MD09G1212600
- MD09G1213000
- MD09G1213700
- MD11G1218900
- MD11G1316600
- MD15G1038400

Protein homeostasis > protein quality control > ER Quality Control (ERQC) machinery > BiP chaperone system > co-chaperone (ERdj3a) (2):
MD00G1062300, MD12G1172300

Protein homeostasis > protein quality control > ER Quality Control (ERQC) machinery > BiP chaperone system > co-chaperone (P58/ERdj6) (2):
MD12G1120200, MD04G1100100

Protein homeostasis > protein quality control > ER Quality Control (ERQC) machinery > BiP chaperone system > co-chaperone (ERdj7) (2):
MD05G1341100 MD10G1314600

Protein homeostasis > protein quality control > ER Quality Control (ERQC) machinery > BiP chaperone system > nucleotide exchange factor (Grp170) (2):
- MD09G1137300
- MD17G1127600

Protein homeostasis > protein quality control > ER Quality Control (ERQC) machinery > BiP chaperone system > nucleotide exchange factor (Sil1) (1):
MD13G1135300

Identifier: 19.1.1.2
Parent bin: Protein homeostasis > protein quality control > ER Quality Control (ERQC) machinery
Child terms with annotated genes: Protein homeostasis > protein quality control > ER Quality Control (ERQC) machinery > BiP chaperone system > ERdj3B-BiP-SDF2 chaperone complex (10); Protein homeostasis > protein quality control > ER Quality Control (ERQC) machinery > BiP chaperone system > co-chaperone (ERdj3a) (2); Protein homeostasis > protein quality control > ER Quality Control (ERQC) machinery > BiP chaperone system > co-chaperone (P58/ERdj6) (2); Protein homeostasis > protein quality control > ER Quality Control (ERQC) machinery > BiP chaperone system > co-chaperone (ERdj7) (2); Protein homeostasis > protein quality control > ER Quality Control (ERQC) machinery > BiP chaperone system > nucleotide exchange factor (Grp170) (2); Protein homeostasis > protein quality control > ER Quality Control (ERQC) machinery > BiP chaperone system > nucleotide exchange factor (Sil1) (1)
